Fatty acid biosynthesis in Actinophytocola oryzae

Class: Lipid metabolism. Proteins placed by automatic annotation (unreviewed entries).

Member: beta-ketoacyl-[acyl-carrier-protein] synthase III (EC 2.3.1.180). Genes: fabH (CLV71_123169, A0A4R7UUT7), fabH (CLV71_113139, A0A4R7V754)
  malonyl-[ACP] + acetyl-CoA + H(+) = 3-oxobutanoyl-[ACP] + CO2 + CoA [RHEA:12080]
Member: beta-ketoacyl-[acyl-carrier-protein] synthase III (EC 2.3.1.180); branched-chain beta-ketoacyl-[acyl-carrier-protein] synthase (EC 2.3.1.300). Genes: fabH (CLV71_101462, A0A4V3FV35)
  malonyl-[ACP] + acetyl-CoA + H(+) = 3-oxobutanoyl-[ACP] + CO2 + CoA [RHEA:12080]
  2-methylpropanoyl-CoA + malonyl-[ACP] + H(+) = 4-methyl-3-oxopentanoyl-[ACP] + CO2 + CoA [RHEA:42268]
  3-methylbutanoyl-CoA + malonyl-[ACP] + H(+) = 5-methyl-3-oxohexanoyl-[ACP] + CO2 + CoA [RHEA:42272]
  (2S)-2-methylbutanoyl-CoA + malonyl-[ACP] + H(+) = (4S)-4-methyl-3-oxohexanoyl-[ACP] + CO2 + CoA [RHEA:42276]
Other members. Genes: acpP (CLV71_123170, A0A4R7UUV4), acpP (CLV71_12854, A0A4V6Q6H4)
